plastoquinol-9 biosynthesis II

Organism: Synechococcus elongatus PCC 7942
Source: SynelCyc 26.5
This pathway was predicted computationally in this organism.

Identifier: PWY-6978
Synonyms: plastoquinone biosynthesis II; plastoquinone-9 biosynthesis II; plastoquinol biosynthesis II
Pathway class: Plastoquinol Biosynthesis
Evidence: computational

Reaction steps:
1. all-trans-nonaprenyl diphosphate + 4-hydroxybenzoate => 3-nonaprenyl-4-hydroxybenzoate + diphosphate (EC 2.5.1.39; 2.5.1.39-RXN)
   enzyme: 4-hydroxybenzoate polyprenyl transferase, encoded by ubiA (SYNPCC7942_1964); located in inner membrane
2. 3-nonaprenyl-4-hydroxybenzoate + H+ => 2-nonaprenylphenol + CO2 (EC 4.1.1.98; RXN-9238)
   enzyme: 3-nonaprenyl-4-hydroxybenzoate decarboxylase, encoded by ubiD (SYNPCC7942_1910); evidence: computational, PMID 15189570
3. 2-nonaprenylphenol + oxygen + NADPH + H+ => 2-(all-trans-nonaprenyl)benzene-1,4-diol + H2O + NADP+ (EC 1.14.13; RXN-15308)
   no enzyme is linked to this step in the database
4. S-adenosyl-L-methionine + 2-(all-trans-nonaprenyl)benzene-1,4-diol => 2-methyl-6-all-trans-nonaprenyl-1,4-benzoquinol + S-adenosyl-L-homocysteine + H+ (EC 2.1.1; RXN-12944)
   no enzyme is linked to this step in the database
5. S-adenosyl-L-methionine + 2-methyl-6-all-trans-nonaprenyl-1,4-benzoquinol => plastoquinol-9 + S-adenosyl-L-homocysteine + H+ (EC 2.1.1.295; RXN-2762)
   enzyme: 2-methyl-6-solanyl-1,4-benzoquinone methyltransferase, encoded by SYNPCC7942_0596

Genes (3): ubiA, ubiD, SYNPCC7942_0596
